Protein modification > phosphorylation > protein aspartate phosphatase superfamily > FCP phosphatase families > subcluster G phosphatase
Oryza sativa ssp. indica, MapMan bin assignment (PLAZA 5.0)

Identifier: 18.4.26.1.4
Parent bin: Protein modification > phosphorylation > protein aspartate phosphatase superfamily > FCP phosphatase families

Genes assigned to this bin (1):
- OsR498G0511173100.01
